Organism: Homo sapiens
Evidence: text mining, prediction, high-throughput screens or automatic expansion of pathway diagrams; not curated as such by hand

Text-mined or predicted regulation:
1. AR (Androgen receptor) regulates transcription of [this gene product] [HTRIdb, ReMap, DoRothEA confidence D; PMID 20610535]
2. Transcription factors without a cited paper, each regulates transcription of [this gene product]: AHR, ARID3A, ARNT, ASCL1, ATF1, ATF2, ATF3, ATF7, BATF, BCL11A, BHLHE22, BHLHE40, BMAL1, CDX2, CEBPB, CEBPD, CEBPG, CREB1, CREB3, CREM, E2F6, E2F7, EBF1, ELF1, ELF3, EOMES, ERG, ESRRA, ETV1, ETV6, FLI1, FOSL1, FOSL2, FOXA2, FOXJ2, FOXK2, FOXM1, FOXP1, FOXP2, GABPA, GATA1, GATA4, GATA6, GFI1B, GRHL2, GTF2B, HIF1A, HINFP, HMBOX1, HNF1B, HNF4G, HOXA9, HOXB13, HOXB7, HSF1, IKZF1, IRF1, IRF4, IRF9, JUN, JUNB, JUND, KDM5B, KLF1, KLF3, KLF4, KLF5, KLF6, LYL1, MAF, MAFB, MAFF, MAFG, MAFK, MAX, MAZ, MEF2A, MEF2C, MEIS1, MEIS2, MYB, MYBL2, MYC, MYOD1, NANOG, NCOA3, NEUROD1, NFATC1, NFE2, NFE2L2, NFIC, NFKB1, NFKB2, NME2, NR1H2, NR1H3, NR2F2, NR2F6, NR3C1, NR4A1, NR5A2, ONECUT1, OTX2, PAX5, PAX8, PBX2, PBX3, PDX1, PGR, PKNOX1, POU2F2, POU4F2, POU5F1, PPARG, PROX1, RBPJ, RELA, RELB, REST, RFX5, RUNX1, RUNX2, RUNX3, RXRA, SETDB1, SIX2, SMAD1, SMAD3, SMAD4, SNAI2, SOX10, SOX11, SOX13, SOX6, SP1, SPIB, SRF, STAT3, STAT5A, TBP, TBX21, TCF12, TCF3, TCF7, TCF7L2, TEAD1, TEAD4, TERF1, TERF2, TFAP2A, TFAP4, TP63, TP73, TWIST1, USF1, USF2, VDR, XBP1, YY1, ZBED1, ZEB1, ZEB2, ZNF143, ZNF175, ZNF207, ZNF24, ZNF263, ZNF384, ZNF589, ZNF639, ZNF750, ZNF92 [ReMap, DoRothEA confidence D]; BCL6, FOXO1, PRDM1, STAT5B [ARACNe-GTEx, ReMap, DoRothEA confidence C]; CEBPA, CTCF, EGR1, EPAS1, ESR1, ETS1, FOS, FOXA1, GATA2, GATA3, HNF4A, MITF, SOX2, SPI1, STAT1, TAL1, TFAP2C, TP53 [PAZAR, ReMap, DoRothEA confidence B]; E2F1 [HOCOMOCO, PAZAR, DoRothEA confidence C]

Target: ARHGAP26
Identifier: Q9UNA1
Protein name: Rho GTPase-activating protein 26